Organism: Dokdonella immobilis. Proteins placed by automatic annotation (unreviewed entries).

Sub-pathway: glycine from L-serine
Step 1 of 1: glycine hydroxymethyltransferase (EC 2.1.2.1). Genes: glyA (SAMN05216289_10457, A0A1I4W7L9)
  (6R)-5,10-methylene-5,6,7,8-tetrahydrofolate + glycine + H2O = (6S)-5,6,7,8-tetrahydrofolate + L-serine [RHEA:15481]

Pathway: glycine biosynthesis (amino-acid biosynthesis) in Dokdonella immobilis.
